Organism: Azospirillum ramasamyi. Proteins placed by automatic annotation (unreviewed entries).

Other members. Genes: DM194_02540 (A0A2U9S0V9), DM194_02545 (A0A2U9S406), nifB (DM194_08475, A0A2U9S6G9)

Pathway: Fe-Mo cofactor biosynthesis (cofactor biosynthesis) in Azospirillum ramasamyi.
